MapMan bin: Photosynthesis > photophosphorylation > photosystem I > LHC-I complex > component LHCa4
Species: Chenopodium quinoa
Database: MapMan bin assignment (MapMan store resource 546)
Identifier: 1.1.4.1.4
Parent bin: Photosynthesis > photophosphorylation > photosystem I > LHC-I complex

Genes assigned to this bin (2):
- aur62008430-ra
- aur62021663-ra
